Organism: Vitis vinifera
Source: PlantRegMap
Method: promoter scan with the factor's binding motif, no further support

Genes with the motif in their promoter (229):
GSVIVG01000124001, GSVIVG01000389001, GSVIVG01000395001, GSVIVG01000401001, GSVIVG01000403001, GSVIVG01000460001, GSVIVG01000461001, GSVIVG01000477001, GSVIVG01000792001, GSVIVG01000924001, GSVIVG01001231001, GSVIVG01001446001, GSVIVG01001687001, GSVIVG01002342001, GSVIVG01002801001, GSVIVG01003256001, GSVIVG01003537001, GSVIVG01003663001, GSVIVG01003713001, GSVIVG01003719001, GSVIVG01003865001, GSVIVG01004809001, GSVIVG01004969001, GSVIVG01005219001, GSVIVG01005579001,
GSVIVG01005612001, GSVIVG01005870001, GSVIVG01005917001, GSVIVG01006157001, GSVIVG01006216001, GSVIVG01007263001, GSVIVG01007268001, GSVIVG01007422001, GSVIVG01007564001, GSVIVG01007613001, GSVIVG01007624001, GSVIVG01008006001, GSVIVG01008086001, GSVIVG01008446001, GSVIVG01008585001, GSVIVG01008586001, GSVIVG01008630001, GSVIVG01008766001, GSVIVG01008878001, GSVIVG01009037001, GSVIVG01009202001, GSVIVG01009318001, GSVIVG01009584001, GSVIVG01010102001, GSVIVG01010168001,
GSVIVG01010169001, GSVIVG01010186001, GSVIVG01010605001, GSVIVG01010607001, GSVIVG01010635001, GSVIVG01010788001, GSVIVG01010827001, GSVIVG01011036001, GSVIVG01011090001, GSVIVG01011393001, GSVIVG01011607001, GSVIVG01011637001, GSVIVG01011747001, GSVIVG01011856001, GSVIVG01011951001, GSVIVG01012190001, GSVIVG01012335001, GSVIVG01012356001, GSVIVG01012500001, GSVIVG01012664001, GSVIVG01012682001, GSVIVG01012855001, GSVIVG01012856001, GSVIVG01012880001, GSVIVG01013077001,
GSVIVG01013375001, GSVIVG01013475001, GSVIVG01013476001, GSVIVG01013550001, GSVIVG01014048001, GSVIVG01014224001, GSVIVG01014277001, GSVIVG01014492001, GSVIVG01014540001, GSVIVG01014732001, GSVIVG01015141001, GSVIVG01015152001, GSVIVG01015162001, GSVIVG01015357001, GSVIVG01015467001, GSVIVG01015468001, GSVIVG01015589001, GSVIVG01015972001, GSVIVG01016648001, GSVIVG01016761001, GSVIVG01016880001, GSVIVG01016971001, GSVIVG01017020001, GSVIVG01017026001, GSVIVG01017330001,
GSVIVG01017859001, GSVIVG01017873001, GSVIVG01018050001, GSVIVG01018093001, GSVIVG01018481001, GSVIVG01018622001, GSVIVG01018696001, GSVIVG01018844001, GSVIVG01019045001, GSVIVG01019511001, GSVIVG01019749001, GSVIVG01020328001, GSVIVG01020430001, GSVIVG01020571001, GSVIVG01020744001, GSVIVG01020783001, GSVIVG01020824001, GSVIVG01020907001, GSVIVG01021098001, GSVIVG01021135001, GSVIVG01021143001, GSVIVG01021353001, GSVIVG01021726001, GSVIVG01022144001, GSVIVG01022172001,
GSVIVG01022175001, GSVIVG01022181001, GSVIVG01022216001, GSVIVG01022228001, GSVIVG01022304001, GSVIVG01022305001, GSVIVG01022313001, GSVIVG01022890001, GSVIVG01023081001, GSVIVG01023620001, GSVIVG01023658001, GSVIVG01023900001, GSVIVG01023949001, GSVIVG01023984001, GSVIVG01024068001, GSVIVG01024077001, GSVIVG01024202001, GSVIVG01024212001, GSVIVG01024214001, GSVIVG01024216001, GSVIVG01024339001, GSVIVG01024562001, GSVIVG01024958001, GSVIVG01024976001, GSVIVG01025060001,
GSVIVG01025065001, GSVIVG01025087001, GSVIVG01025204001, GSVIVG01025559001, GSVIVG01025897001, GSVIVG01025898001, GSVIVG01026228001, GSVIVG01026454001, GSVIVG01026457001, GSVIVG01026484001, GSVIVG01026508001, GSVIVG01026550001, GSVIVG01026584001, GSVIVG01026650001, GSVIVG01026683001, GSVIVG01027086001, GSVIVG01027558001, GSVIVG01027751001, GSVIVG01028424001, GSVIVG01028651001, GSVIVG01028889001, GSVIVG01028911001, GSVIVG01029002001, GSVIVG01029129001, GSVIVG01029241001,
GSVIVG01029294001, GSVIVG01029590001, GSVIVG01029870001, GSVIVG01029945001, GSVIVG01030086001, GSVIVG01030261001, GSVIVG01030309001, GSVIVG01030378001, GSVIVG01030403001, GSVIVG01030533001, GSVIVG01030616001, GSVIVG01030620001, GSVIVG01031124001, GSVIVG01031202001, GSVIVG01031233001, GSVIVG01031398001, GSVIVG01031472001, GSVIVG01031662001, GSVIVG01031814001, GSVIVG01032811001, GSVIVG01032938001, GSVIVG01032979001, GSVIVG01033452001, GSVIVG01033527001, GSVIVG01033646001,
GSVIVG01033795001, GSVIVG01033819001, GSVIVG01033913001, GSVIVG01033946001, GSVIVG01033978001, GSVIVG01034176001, GSVIVG01034303001, GSVIVG01034326001, GSVIVG01034595001, GSVIVG01034664001, GSVIVG01034787001, GSVIVG01034995001, GSVIVG01035186001, GSVIVG01035396001, GSVIVG01035638001, GSVIVG01035728001, GSVIVG01035864001, GSVIVG01036005001, GSVIVG01036151001, GSVIVG01036177001, GSVIVG01036330001, GSVIVG01036582001, GSVIVG01036602001, GSVIVG01036980001, GSVIVG01038223001,
GSVIVG01038356001, GSVIVG01038611001, GSVIVG01038647001, GSVIVG01038760001

Regulon: GSVIVG01021252001 targets
